Organism: Sinobaca qinghaiensis. Proteins placed by automatic annotation (unreviewed entries).

Sub-pathway: L-tryptophan from chorismate
Step 1 of 5: anthranilate synthase (EC 4.1.3.27). Genes: trpE (ATL39_2046, A0A419V308)
  chorismate + L-glutamine = anthranilate + pyruvate + L-glutamate + H(+) [RHEA:21732]
Step 2 of 5: anthranilate phosphoribosyltransferase (EC 2.4.2.18). Genes: trpD (ATL39_2045, A0A419V2V4)
  N-(5-phospho-beta-D-ribosyl)anthranilate + diphosphate = 5-phospho-alpha-D-ribose 1-diphosphate + anthranilate [RHEA:11768]
Step 3 of 5: phosphoribosylanthranilate isomerase (EC 5.3.1.24). Genes: trpF (ATL39_2043, A0A419V2T6)
  N-(5-phospho-beta-D-ribosyl)anthranilate = 1-(2-carboxyphenylamino)-1-deoxy-D-ribulose 5-phosphate [RHEA:21540]
Step 4 of 5: indole-3-glycerol-phosphate synthase (EC 4.1.1.48). Genes: trpC (ATL39_2044, A0A419V2X5)
  1-(2-carboxyphenylamino)-1-deoxy-D-ribulose 5-phosphate + H(+) = (1S,2R)-1-C-(indol-3-yl)glycerol 3-phosphate + CO2 + H2O [RHEA:23476]
Step 5 of 5: tryptophan synthase (EC 4.2.1.20). Genes: trpA (ATL39_2041, A0A419V2U1), trpB (ATL39_2042, A0A419V362)
  (1S,2R)-1-C-(indol-3-yl)glycerol 3-phosphate + L-serine = D-glyceraldehyde 3-phosphate + L-tryptophan + H2O [RHEA:10532]

Pathway: L-tryptophan biosynthesis (amino-acid biosynthesis) in Sinobaca qinghaiensis.
